# Arginine and proline metabolism - Meiothermus taiwanensis
KEGG pathway mtai00330
Organism: Meiothermus taiwanensis (Prokaryotes > Bacteria > Deinococcota > Meiothermus)
Derived from the reference map by orthology, which does not show that the pathway is active here.
Class: Metabolism > Amino acid metabolism

## Polyamine biosynthesis, arginine => agmatine => putrescine => spermidine (module M00133, complete in this genome)
Step 1: L-Arginine => Agmatine. L-Arginine <=> Agmatine + CO2 (R00566, EC 4.1.1.19). Catalysed by arginine decarboxylase: Mtai_v1c02540.
Step 2: Agmatine => Putrescine. Agmatine + H2O <=> Putrescine + Urea (R01157, EC 3.5.3.11). Catalysed by agmatinase: Mtai_v1c18450, Mtai_v1c19020.
Step 3: New starting compound: S-Adenosyl-L-methionine => S-Adenosylmethioninamine. S-Adenosyl-L-methionine + H+ <=> S-Adenosylmethioninamine + CO2 (R00178, EC 4.1.1.50). Catalysed by S-adenosylmethionine decarboxylase: Mtai_v1c13940, Mtai_v1c05870.
Step 4: S-Adenosylmethioninamine + Putrescine => Spermidine. S-Adenosylmethioninamine + Putrescine <=> 5'-Methylthioadenosine + Spermidine (R01920, EC 2.5.1.16). Catalysed by spermidine synthase: Mtai_v1c13930.

## Proline biosynthesis, glutamate => proline (module M00015, complete in this genome)
Step 1: L-Glutamate => L-Glutamyl 5-phosphate. ATP + L-Glutamate <=> ADP + L-Glutamyl 5-phosphate (R00239, EC 2.7.2.11). Catalysed by glutamate 5-kinase: Mtai_v1c18690.
Step 2: L-Glutamyl 5-phosphate => L-Glutamate 5-semialdehyde. L-Glutamate 5-semialdehyde + Orthophosphate + NADP+ <=> L-Glutamyl 5-phosphate + NADPH + H+ (R03313, EC 1.2.1.41). Catalysed by glutamate-5-semialdehyde dehydrogenase: Mtai_v1c18700.
Step 3: L-Glutamate 5-semialdehyde <=> (S)-1-Pyrroline-5-carboxylate. L-Glutamate 5-semialdehyde <=> (S)-1-Pyrroline-5-carboxylate + H2O (R03314). Non-enzymatic.
Step 4: (S)-1-Pyrroline-5-carboxylate <=> L-Proline. L-Proline + NADP+ <=> (S)-1-Pyrroline-5-carboxylate + NADPH + H+ (R01251, EC 1.5.1.2). Catalysed by pyrroline-5-carboxylate reductase: Mtai_v1c16300.

## Proline degradation, proline => glutamate (module M00970, complete in this genome)
Step 1: L-Proline => (S)-1-Pyrroline-5-carboxylate. L-Proline + Quinone <=> (S)-1-Pyrroline-5-carboxylate + Hydroquinone (R01253, EC 1.5.5.2). Catalysed by proline dehydrogenase: Mtai_v1c22470.
Step 2: (S)-1-Pyrroline-5-carboxylate <=> L-Glutamate 5-semialdehyde. L-Glutamate 5-semialdehyde <=> (S)-1-Pyrroline-5-carboxylate + H2O (R03314). Non-enzymatic.
Step 3: L-Glutamate 5-semialdehyde => L-Glutamate. L-Glutamate 5-semialdehyde + NADP+ + H2O <=> L-Glutamate + NADPH + H+ (R13148, EC 1.2.1.88). Catalysed by 1-pyrroline-5-carboxylate dehydrogenase: Mtai_v1c22460.

## Further reactions
N4-Acetylaminobutanal => 4-Acetamidobutanoate. N4-Acetylaminobutanal + NAD+ + H2O <=> 4-Acetamidobutanoate + NADH + H+ (R05050, EC 1.2.1.3). Catalysed by aldehyde dehydrogenase (NAD+): Mtai_v1c21630.
gamma-L-Glutamylputrescine => gamma-Glutamyl-gamma-aminobutyraldehyde. gamma-L-Glutamylputrescine + H2O + Oxygen <=> gamma-Glutamyl-gamma-aminobutyraldehyde + Ammonia + Hydrogen peroxide (R07415, EC 1.4.3.-). Catalysed by gamma-glutamylputrescine oxidase: Mtai_v1c11800.
(S)-1-Pyrroline-5-carboxylate <=> L-Proline. L-Proline + NAD+ <=> (S)-1-Pyrroline-5-carboxylate + NADH + H+ (R01248, EC 1.5.1.2). Catalysed by pyrroline-5-carboxylate reductase: Mtai_v1c16300.
L-Arginine => L-Ornithine. L-Arginine + H2O <=> L-Ornithine + Urea (R00551, EC 3.5.3.1). Catalysed by arginase: Mtai_v1c21860.
4-Guanidinobutanamide => 4-Guanidinobutanoate. 4-Guanidinobutanamide + H2O <=> 4-Guanidinobutanoate + Ammonia (R03180, EC 3.5.1.4). Catalysed by amidase: Mtai_v1c01760, Mtai_v1c08730.
Agmatine => N-Carbamoylputrescine. Agmatine + H2O <=> N-Carbamoylputrescine + Ammonia (R01416, EC 3.5.3.12). Catalysed by agmatine deiminase: Mtai_v1c00510.
N-Carbamoylputrescine => Putrescine. N-Carbamoylputrescine + H2O <=> Putrescine + CO2 + Ammonia (R01152, EC 3.5.1.53). Catalysed by N-carbamoylputrescine amidase: Mtai_v1c00520.
4-Aminobutyraldehyde => 4-Aminobutanoate. 4-Aminobutyraldehyde + NADP+ + H2O <=> 4-Aminobutanoate + NADPH + H+ (R01986, EC 1.2.1.3). Catalysed by aldehyde dehydrogenase (NAD+): Mtai_v1c21630.
4-Aminobutyraldehyde => 4-Aminobutanoate. 4-Aminobutyraldehyde + NAD+ + H2O <=> 4-Aminobutanoate + NADH + H+ (R02549, EC 1.2.1.19, 1.2.1.3). Catalysed by aldehyde dehydrogenase (NAD+): Mtai_v1c21630; aminobutyraldehyde dehydrogenase: Mtai_v1c01150.
Putrescine => 4-Aminobutyraldehyde. Putrescine + 2-Oxoglutarate <=> 4-Aminobutyraldehyde + L-Glutamate (R01155, EC 2.6.1.82). Catalysed by putrescine aminotransferase: Mtai_v1c13790.
L-Glutamate 5-semialdehyde => L-Glutamate. L-Glutamate 5-semialdehyde + NAD+ + H2O <=> L-Glutamate + NADH + H+ (R00245, EC 1.2.1.88). Catalysed by 1-pyrroline-5-carboxylate dehydrogenase: Mtai_v1c22460.
(S)-1-Pyrroline-5-carboxylate => L-Glutamate. (S)-1-Pyrroline-5-carboxylate + NAD+ + 2 H2O <=> L-Glutamate + NADH + H+ (R00707, EC 1.2.1.88). Catalysed by 1-pyrroline-5-carboxylate dehydrogenase: Mtai_v1c22460.
L-1-Pyrroline-3-hydroxy-5-carboxylate => Hydroxyproline. Hydroxyproline + NAD+ <=> L-1-Pyrroline-3-hydroxy-5-carboxylate + NADH + H+ (R03291, EC 1.5.1.2). Catalysed by pyrroline-5-carboxylate reductase: Mtai_v1c16300.
L-1-Pyrroline-3-hydroxy-5-carboxylate => Hydroxyproline. Hydroxyproline + NADP+ <=> L-1-Pyrroline-3-hydroxy-5-carboxylate + NADPH + H+ (R03293, EC 1.5.1.2). Catalysed by pyrroline-5-carboxylate reductase: Mtai_v1c16300.
L-4-Hydroxyglutamate semialdehyde => L-erythro-4-Hydroxyglutamate. L-erythro-4-Hydroxyglutamate + NADH + H+ <=> L-4-Hydroxyglutamate semialdehyde + NAD+ + H2O (R05051, EC 1.2.1.88). Catalysed by 1-pyrroline-5-carboxylate dehydrogenase: Mtai_v1c22460.
L-erythro-4-Hydroxyglutamate => (4R)-4-Hydroxy-2-oxoglutarate. L-erythro-4-Hydroxyglutamate + 2-Oxoglutarate <=> (4R)-4-Hydroxy-2-oxoglutarate + L-Glutamate (R05052, EC 2.6.1.1). Catalysed by aspartate aminotransferase: Mtai_v1c20230.
L-1-Pyrroline-3-hydroxy-5-carboxylate => L-erythro-4-Hydroxyglutamate. L-1-Pyrroline-3-hydroxy-5-carboxylate + NAD+ + 2 H2O <=> L-erythro-4-Hydroxyglutamate + NADH + H+ (R04444, EC 1.2.1.88). Catalysed by 1-pyrroline-5-carboxylate dehydrogenase: Mtai_v1c22460.
L-1-Pyrroline-3-hydroxy-5-carboxylate => L-erythro-4-Hydroxyglutamate. L-1-Pyrroline-3-hydroxy-5-carboxylate + NADP+ + 2 H2O <=> L-erythro-4-Hydroxyglutamate + NADPH + H+ (R04445, EC 1.2.1.88). Catalysed by 1-pyrroline-5-carboxylate dehydrogenase: Mtai_v1c22460.
1-Pyrroline-2-carboxylate => L-Proline. L-Proline + NAD+ <=> 1-Pyrroline-2-carboxylate + NADH + H+ (R01246, EC 1.5.1.1). Catalysed by 1-piperideine-2-carboxylate/1-pyrroline-2-carboxylate reductase [NAD(P)H]: Mtai_v1c03530.
1-Pyrroline-2-carboxylate => L-Proline. L-Proline + NADP+ <=> 1-Pyrroline-2-carboxylate + NADPH + H+ (R01249, EC 1.5.1.1). Catalysed by 1-piperideine-2-carboxylate/1-pyrroline-2-carboxylate reductase [NAD(P)H]: Mtai_v1c03530.
Peptide => L-Proline. Peptide + H2O <=> L-Proline + Peptide (R00135, EC 3.4.11.5). Catalysed by proline iminopeptidase: Mtai_v1c14280.

## Modules complete in this genome
Polyamine biosynthesis, arginine => agmatine => putrescine => spermidine (M00133)
Proline biosynthesis, glutamate => proline (M00015)
Proline degradation, proline => glutamate (M00970)
